Glycerol degradation via glycerol kinase pathway in Halalkalibacter nanhaiisediminis

Class: Polyol metabolism. Proteins placed by automatic annotation (unreviewed entries).

Sub-pathway: sn-glycerol 3-phosphate from glycerol
Step 1 of 1: glycerol kinase (EC 2.7.1.30). Genes: glpK (IQ10_02018, A0A562QHB7)
  glycerol + ATP = sn-glycerol 3-phosphate + ADP + H(+) [RHEA:21644]

Sub-pathway: glycerone phosphate from sn-glycerol 3-phosphate (anaerobic route)
Step 1 of 1: glycerol-3-phosphate dehydrogenase (EC 1.1.5.3). Genes: IQ10_02019 (A0A562QIY3), IQ10_02067 (A0A562QJF1)
  a quinone + sn-glycerol 3-phosphate = dihydroxyacetone phosphate + a quinol [RHEA:18977]
